A KEGG organism pathway
Organism: Salicibibacter halophilus (Prokaryotes > Bacteria > Bacilli > Salicibibacter)
The steps and any description are KEGG's general ones. This genome's genes are matched to them by orthology.

[Reaction sequence 1 (genes listed for only part of it)]
1. Catechol => 2-Hydroxymuconate semialdehyde. Catechol + Oxygen <=> 2-Hydroxymuconate semialdehyde (R00816, EC 1.13.11.2). Catalysed by catechol 2,3-dioxygenase: EPH95_15075; catechol 2,3-dioxygenase: EPH95_09290.
2. 2-Hydroxymuconate semialdehyde => 2-Hydroxymuconate. 2-Hydroxymuconate semialdehyde + NAD+ + H2O <=> 2-Hydroxymuconate + NADH + H+ (R02762, EC 1.2.1.85). Catalysed by aminomuconate-semialdehyde/2-hydroxymuconate-6-semialdehyde dehydrogenase: EPH95_15025.
3. 2-Hydroxymuconate <=> gamma-Oxalocrotonate (R03966, EC 5.3.2.6). Catalysed by 4-oxalocrotonate tautomerase: EPH95_15050.
4. gamma-Oxalocrotonate => 2-Hydroxy-2,4-pentadienoate. gamma-Oxalocrotonate <=> 2-Hydroxy-2,4-pentadienoate + CO2 (R02602, EC 4.1.1.77). Catalysed by 2-oxo-3-hexenedioate decarboxylase: EPH95_15045.
5. 2-Hydroxy-2,4-pentadienoate => 4-Hydroxy-2-oxopentanoate. 2-Hydroxy-2,4-pentadienoate + H2O <=> 4-Hydroxy-2-oxopentanoate (R02601, EC 4.2.1.80). Catalysed by 2-keto-4-pentenoate hydratase: EPH95_15030.
6. 4-Hydroxy-2-oxopentanoate => Pyruvate + Acetaldehyde. Acetaldehyde + Pyruvate <=> 4-Hydroxy-2-oxopentanoate (R00750, EC 4.1.3.39). Catalysed by 4-hydroxy 2-oxovalerate aldolase: dmpG (EPH95_15040).
7. Acetaldehyde <=> Acetyl-CoA. Acetaldehyde + CoA + NAD+ <=> Acetyl-CoA + NADH + H+ (R00228, EC 1.2.1.10). Catalysed by acetaldehyde/propanal dehydrogenase: EPH95_15035.
8. New starting compound: 4-Methylcatechol => 2-Hydroxy-5-methyl-cis,cis-muconic semialdehyde. 4-Methylcatechol + Oxygen <=> 2-Hydroxy-5-methyl-cis,cis-muconic semialdehyde (R05295, EC 1.13.11.2). Catalysed by catechol 2,3-dioxygenase: EPH95_15075; catechol 2,3-dioxygenase: EPH95_09290.
9. 2-Hydroxy-5-methyl-cis,cis-muconic semialdehyde => 2-Hydroxy-5-methyl-cis,cis-muconate. 2-Hydroxy-5-methyl-cis,cis-muconic semialdehyde + NAD+ + H2O <=> 2-Hydroxy-5-methyl-cis,cis-muconate + NADH + H+ (R05353, EC 1.2.1.85). Catalysed by aminomuconate-semialdehyde/2-hydroxymuconate-6-semialdehyde dehydrogenase: EPH95_15025.
10. 2-Hydroxy-5-methyl-cis,cis-muconate <=> 2-Oxo-5-methyl-cis-muconate (R05389, EC 5.3.2.6). Catalysed by 4-oxalocrotonate tautomerase: EPH95_15050.
11. 2-Oxo-5-methyl-cis-muconate => 2-Hydroxy-cis-hex-2,4-dienoate. 2-Oxo-5-methyl-cis-muconate <=> 2-Hydroxy-cis-hex-2,4-dienoate + CO2 (R05374, EC 4.1.1.77). Catalysed by 2-oxo-3-hexenedioate decarboxylase: EPH95_15045.
12. 2-Hydroxy-cis-hex-2,4-dienoate => 4-Hydroxy-2-oxohexanoic acid. Reaction R05864. No gene is listed for this step.
13. 4-Hydroxy-2-oxohexanoic acid => Pyruvate + Propanal. Reaction R05298. No gene is listed for this step.
14. Propanal <=> Propanoyl-CoA. Propanal + NAD+ + CoA <=> Propanoyl-CoA + NADH + H+ (R09097, EC 1.2.1.87). Catalysed by acetaldehyde/propanal dehydrogenase: EPH95_15035.

[Further reactions]
  p-Cumate => cis-2,3-Dihydroxy-2,3-dihydro-p-cumate. p-Cumate + Oxygen + NADH + H+ <=> cis-2,3-Dihydroxy-2,3-dihydro-p-cumate + NAD+ (R05247, EC 1.14.12.25). Catalysed by p-cumate 2,3-dioxygenase subunit alpha: EPH95_15060; p-cumate 2,3-dioxygenase subunit beta: EPH95_15065.
  2,3-Dihydroxytoluene => 2-Hydroxy-6-keto-2,4-heptadienoate. 2,3-Dihydroxytoluene + Oxygen <=> 2-Hydroxy-6-keto-2,4-heptadienoate (R04089, EC 1.13.11.2). Catalysed by catechol 2,3-dioxygenase: EPH95_15075; catechol 2,3-dioxygenase: EPH95_09290.

Name of this pathway: Xylene degradation - Salicibibacter halophilus
KEGG pathway sale00622
Class: Metabolism > Xenobiotics biodegradation and metabolism

[Modules complete in this genome]
  Catechol meta-cleavage, catechol => acetyl-CoA / 4-methylcatechol => propanoyl-CoA (M00569)
